ABC transporters - Pseudoblastomonas marina
KEGG pathway bmaa02010
Organism: Pseudoblastomonas marina (Prokaryotes > Bacteria > Alphaproteobacteria > Pseudoblastomonas)
Derived from the reference map by orthology, which does not show that the pathway is active here.
Class: Environmental Information Processing > Membrane transport

Interactions and regulation (reference wiring, genes placed by orthology)
Key: -> activation, -| inhibition, => induced expression, =| repressed expression, --- binding, -+- dissociation, ..> indirect effect, -/- lost interaction, ... state change.
Orthophosphate is linked to the complex of pstB + pstA + pstC + T8S45_00150 [pstS] (relation type not given)
Lipopolysaccharide is linked to the complex of T8S45_06960 [wzt] + T8S45_06955 [wzm] (relation type not given)
Lipoprotein is linked to the complex of T8S45_03430 [lolD] + T8S45_03425 [lolC_E_F] (relation type not given)
Lipopolysaccharide is linked to the complex of lptB + lptG + T8S45_09785 [lptF] (relation type not given)
Heme is linked to the complex of ccmA + T8S45_08050 [ccmB] + ccmC (relation type not given)
Betaine/Choline/L-Proline is linked to T8S45_13365 [opuA] (relation type not given)
Oligopeptide is linked to T8S45_10710 [oppA] (relation type not given)
Phospholipid is linked to the complex of T8S45_08420 [mlaF] + T8S45_08425 [mlaE] + T8S45_08415 [mlaD]/T8S45_09020 [mlaD] (relation type not given)

Genes
T8S45_13365: ATP-binding cassette domain-containing protein [K05847; EC 7.6.2.9]
T8S45_08415: MlaD family protein [K02067]
T8S45_09020: MlaD family protein [K02067]
T8S45_08425: ABC transporter permease [K02066]
T8S45_08420: ABC transporter ATP-binding protein [K02065]
T8S45_00150: substrate-binding domain-containing protein [K02040]
pstC (T8S45_00145): phosphate ABC transporter permease subunit PstC [K02037]
pstA (T8S45_00140): phosphate ABC transporter permease PstA [K02038]
pstB (T8S45_00135): phosphate ABC transporter ATP-binding protein PstB [K02036; EC 7.3.2.1]
T8S45_10710: ABC transporter substrate-binding protein [K15580]
T8S45_06955: hypothetical protein [K09690]
T8S45_06960: ABC transporter ATP-binding protein [K09691; EC 7.5.2.14]
T8S45_03425: lipoprotein-releasing ABC transporter permease subunit [K09808]
T8S45_03430: ABC transporter ATP-binding protein [K09810; EC 7.6.2.-]
ccmC (T8S45_05770): heme ABC transporter permease CcmC [K02195]
T8S45_08050: heme exporter protein CcmB [K02194]
ccmA (T8S45_08045): heme ABC exporter ATP-binding protein CcmA [K02193; EC 7.6.2.5]
T8S45_09785: LptF/LptG family permease [K07091]
lptG (T8S45_09780): LPS export ABC transporter permease LptG [K11720]
lptB (T8S45_13125): LPS export ABC transporter ATP-binding protein [K06861; EC 7.5.2.5]
T8S45_09055: cell division protein [K09811]
ftsE (T8S45_09060): cell division ATP-binding protein FtsE [K09812]
T8S45_09345: ABC transporter ATP-binding protein/permease [K24821]
